A KEGG organism pathway
Organism: Candidatus Sarcina troglodytae (Prokaryotes > Bacteria > Clostridia > Sarcina)
Derived from the reference map by orthology, which does not show that the pathway is active here.

Reactions:
Nicotinate D-ribonucleotide <=> Deamino-NAD+. ATP + Nicotinate D-ribonucleotide <=> Diphosphate + Deamino-NAD+ (R03005, EC 2.7.7.18). Catalysed by nicotinate-nucleotide adenylyltransferase: HH195_08580.
Deamino-NAD+ => NAD+. ATP + Deamino-NAD+ + L-Glutamine + H2O <=> AMP + Diphosphate + NAD+ + L-Glutamate (R00257, EC 6.3.5.1). Catalysed by NAD+ synthase (glutamine-hydrolysing): HH195_04250.
Nicotinate D-ribonucleotide <=> Nicotinate. Nicotinate D-ribonucleotide + Diphosphate + ADP + Orthophosphate <=> Nicotinate + 5-Phospho-alpha-D-ribose 1-diphosphate + ATP + H2O + H+ (R01724, EC 6.3.4.21). Catalysed by nicotinate phosphoribosyltransferase: HH195_06340.
Nicotinate D-ribonucleoside <=> Nicotinate. Nicotinate D-ribonucleoside + Orthophosphate <=> Nicotinate + alpha-D-Ribose 1-phosphate + H+ (R02295, EC 2.4.2.1). Catalysed by purine-nucleoside phosphorylase: HH195_10180; purine-nucleoside phosphorylase: deoD (HH195_06420).
Deamino-NAD+ => Nicotinate D-ribonucleotide. Deamino-NAD+ + H2O <=> AMP + Nicotinate D-ribonucleotide (R03004, EC 3.6.1.22). Catalysed by NAD+ diphosphatase: HH195_01735, nudC (HH195_07575).
NAD+ => Nicotinamide D-ribonucleotide. NAD+ + H2O <=> AMP + Nicotinamide D-ribonucleotide (R00103, EC 3.6.1.22). Catalysed by NAD+ diphosphatase: HH195_01735, nudC.
Nicotinamide D-ribonucleotide <=> NAD+. ATP + Nicotinamide D-ribonucleotide <=> Diphosphate + NAD+ (R00137, EC 2.7.7.18). Catalysed by nicotinate-nucleotide adenylyltransferase: HH195_08580.
NAD+ => NADP+. ATP + NAD+ <=> ADP + NADP+ (R00104, EC 2.7.1.23). Catalysed by NAD+ kinase: HH195_07290.
NAD+ => Nicotinamide. NAD+ + Histone N6-acetyl-L-lysine + H2O <=> Nicotinamide + Histone-L-lysine + O-Acetyl-ADP-ribose + H+ (R10633, EC 2.3.1.286). Catalysed by NAD-dependent protein deacetylase/lipoamidase: HH195_03430.
NAD+ => Nicotinamide. NAD+ + Protein N6-acetyl-L-lysine + H2O <=> Nicotinamide + Protein lysine + O-Acetyl-ADP-ribose + H+ (R10634, EC 2.3.1.286). Catalysed by NAD-dependent protein deacetylase/lipoamidase: HH195_03430.
Nicotinamide D-ribonucleotide => Nicotinate D-ribonucleotide. Nicotinamide D-ribonucleotide + H2O <=> Nicotinate D-ribonucleotide + Ammonia (R02322, EC 3.5.1.42). Catalysed by nicotinamide-nucleotide amidase: HH195_00605.
Nicotinamide-beta-riboside <=> Nicotinamide. Nicotinamide-beta-riboside + Orthophosphate <=> Nicotinamide + alpha-D-Ribose 1-phosphate (R02294, EC 2.4.2.1). Catalysed by purine-nucleoside phosphorylase: HH195_10180; purine-nucleoside phosphorylase: deoD.

Name of this pathway: Nicotinate and nicotinamide metabolism - Candidatus Sarcina troglodytae
KEGG pathway sarj00760
Class: Metabolism > Metabolism of cofactors and vitamins
